One subsystem of AGORA2 Streptococcus sobrinus TCI 50, a genome-scale metabolic model of Streptococcus sobrinus TCI 50, version 2.01: 19 reactions and 12 genes.

1. 4-amino-4-deoxychorismate synthase, EC 2.6.1.85
   chorismate + L-glutamine => 4-amino-4-deoxychorismate + L-glutamate  (cytosol)
   Genes: K13_RS0106945 or K13_RS0106945

2. dihydrofolate synthase, EC 6.3.2.12
   ATP + Dihydropteroate + L-glutamate => ADP + 7,8-Dihydrofolate + proton + hydrogenphosphate  (cytosol)
   Genes: (K13_RS0101440 or K13_RS0101830) and (K13_RS0101830 or K13_RS0101440)

3. dihydrofolate reductase, EC 1.5.1.3
   7,8-Dihydrofolate + Nicotinamide adenine dinucleotide phosphate <=> Folate + Nicotinamide adenine dinucleotide phosphate - reduced  (cytosol)
   Genes: K13_RS0105200

4. Dihydrofolate Reductase, EC 1.5.1.3
   7,8-Dihydrofolate + proton + Nicotinamide adenine dinucleotide phosphate - reduced <=> Nicotinamide adenine dinucleotide phosphate + 5,6,7,8-Tetrahydrofolate  (cytosol)
   Genes: K13_RS0105200

5. TetrahydrofolateL-glutamate gamma-ligase (ADP-forming), EC 6.3.2.17
   ATP + L-glutamate + 5,6,7,8-Tetrahydrofolate => ADP + proton + hydrogenphosphate + Tetrahydrofolyl-[Glu](2)  (cytosol)
   Genes: (K13_RS0101830 or K13_RS0101440) and (K13_RS0101440 or K13_RS0101830)

6. Formate-Tetrahydrofolate Ligase, EC 6.3.2.17
   ATP + Formate + 5,6,7,8-Tetrahydrofolate => 10-Formyltetrahydrofolate + ADP + hydrogenphosphate  (cytosol)
   Genes: K13_RS0101130

7. Folylpolyglutamate Synthetase (10Fthf), EC 6.3.2.17
   10-Formyltetrahydrofolate + ATP + 4 L-glutamate => 10-formyltetrahydrofolate-[Glu](5) + ADP + 3 Water + proton + hydrogenphosphate  (cytosol)
   Genes: (K13_RS0101440 or K13_RS0101830) and (K13_RS0101830 or K13_RS0101440)

8. Methenyltetrahydrofolate Cyclohydrolase, EC 3.5.4.9
   Water + 5,10-Methenyltetrahydrofolate <=> 10-Formyltetrahydrofolate + proton  (cytosol)
   Genes: K13_RS0101130 or (K13_RS0103190 and K13_RS0103190)

9. dihydroneopterin aldolase, EC 4.1.2.25
   Dihydroneopterin => 2-Amino-4-hydroxy-6-hydroxymethyl-7,8-dihydropteridine + glycolaldehyde  (cytosol)
   Genes: K13_RS0101425

10. dihydropteroate synthase, EC 2.5.1.15
   2-Amino-4-hydroxy-6-hydroxymethyl-7,8-dihydropteridine + 4-Aminobenzoate => Dihydropteroate + Water  (cytosol)
   Genes: K13_RS0101430

11. 2-amino-4-hydroxy-6-hydroxymethyldihydropteridine diphosphokinase, EC 2.7.6.3
   2-Amino-4-hydroxy-6-hydroxymethyl-7,8-dihydropteridine + ATP => 2-Amino-4-hydroxy-6-hydroxymethyl-7,8-dihydropteridine diphosphate + AMP + proton  (cytosol)
   Genes: K13_RS0101420

12. dihydropteroate synthase, EC 2.5.1.15
   2-Amino-4-hydroxy-6-hydroxymethyl-7,8-dihydropteridine diphosphate + 4-Aminobenzoate => Dihydropteroate + Diphosphate  (cytosol)
   Genes: K13_RS0101430

13. 5-Formethyltetrahydrofolate Cyclo-Ligase, EC 6.3.3.2
   5-formyltetrahydrofolate(2-) + ATP => ADP + 5,10-Methenyltetrahydrofolate + hydrogenphosphate  (cytosol)
   Genes: K13_RS0103610

14. Methylenetetrahydrofolate Dehydrogenase (NADP), EC 1.5.1.5
   5,10-Methylenetetrahydrofolate + Nicotinamide adenine dinucleotide phosphate <=> 5,10-Methenyltetrahydrofolate + Nicotinamide adenine dinucleotide phosphate - reduced  (cytosol)
   Genes: K13_RS0103190 and K13_RS0103190

15. methylenetetrahydrofolate reductase NADPH2, EC 1.5.1.20
   5-Methyltetrahydrofolate + Nicotinamide adenine dinucleotide phosphate <=> 2 proton + 5,10-Methylenetetrahydrofolate + Nicotinamide adenine dinucleotide phosphate - reduced  (cytosol)
   Genes: K13_RS0103865

16. GTP 7, 8-8, 9-Dihydrolase, EC 3.5.4.16
   GTP + Water => Formamidopyrimidine nucleoside triphosphate  (cytosol)
   Genes: K13_RS0101435

17. Formamidopyrimidine Nucleoside Triphosphate 7, 8-8, 9-Dihydrolase, EC 3.5.4.16
   Formamidopyrimidine nucleoside triphosphate + Water => 2,5-Diaminopyrimidine nucleoside triphosphate + Formate + proton  (cytosol)
   Genes: K13_RS0101435

18. GTP 7, 8-8, 9-Dihydrolase, EC 3.5.4.16
   2,5-Diaminopyrimidine nucleoside triphosphate => 2,5-Diamino-6-(5-triphosphoryl-3,4-trihydroxy-2-oxopentyl)- amino-4-oxopyrimidine  (cytosol)
   Genes: K13_RS0101435

19. 2-Amino-4-Hydroxy-6- (Erythro-1, 2, 3-Trihydroxypropyl) Dihydropteridine Triphosphate 7, 8-8, 9-Dihydrolase, EC 3.5.4.16
   7,8-dihydroneopterin 3-triphosphate(4-) + Water => 2,5-Diamino-6-(5-triphosphoryl-3,4-trihydroxy-2-oxopentyl)- amino-4-oxopyrimidine  (cytosol)
   Genes: K13_RS0101435

Subsystem: Folate metabolism